IMP biosynthesis via de novo pathway in Acetohalobium arabaticum DSM 5501

Class: Purine metabolism. Proteins placed by automatic annotation (unreviewed entries).

Sub-pathway: IMP from 5-formamido-1-(5-phospho-D-ribosyl)imidazole-4-carboxamide
Step 1 of 1: IMP cyclohydrolase (EC 3.5.4.10); phosphoribosylaminoimidazolecarboxamide formyltransferase (EC 2.1.2.3). Genes: purH (Acear_2310, D9QUJ0)
  IMP + H2O = 5-formamido-1-(5-phospho-D-ribosyl)imidazole-4-carboxamide [RHEA:18445]
  (6R)-10-formyltetrahydrofolate + 5-amino-1-(5-phospho-beta-D-ribosyl)imidazole-4-carboxamide = 5-formamido-1-(5-phospho-D-ribosyl)imidazole-4-carboxamide + (6S)-5,6,7,8-tetrahydrofolate [RHEA:22192]

Sub-pathway: N(1)-(5-phospho-D-ribosyl)glycinamide from 5-phospho-alpha-D-ribose 1-diphosphate
Step 1 of 2: amidophosphoribosyltransferase (EC 2.4.2.14). Genes: purF (Acear_2313, D9QUJ3)
  5-phospho-beta-D-ribosylamine + L-glutamate + diphosphate = 5-phospho-alpha-D-ribose 1-diphosphate + L-glutamine + H2O [RHEA:14905]
Step 2 of 2: phosphoribosylamine--glycine ligase (EC 6.3.4.13). Genes: purD (Acear_2322, D9QUK2)
  5-phospho-beta-D-ribosylamine + glycine + ATP = N(1)-(5-phospho-beta-D-ribosyl)glycinamide + ADP + phosphate + H(+) [RHEA:17453]

Sub-pathway: N(2)-formyl-N(1)-(5-phospho-D-ribosyl)glycinamide from N(1)-(5-phospho-D-ribosyl)glycinamide (10-formyl THF route)
Step 1 of 1: phosphoribosylglycinamide formyltransferase 1 (EC 2.1.2.2). Genes: purN (Acear_2311, D9QUJ1)
  N(1)-(5-phospho-beta-D-ribosyl)glycinamide + (6R)-10-formyltetrahydrofolate = N(2)-formyl-N(1)-(5-phospho-beta-D-ribosyl)glycinamide + (6S)-5,6,7,8-tetrahydrofolate + H(+) [RHEA:15053]

Sub-pathway: 5-amino-1-(5-phospho-D-ribosyl)imidazole from N(2)-formyl-N(1)-(5-phospho-D-ribosyl)glycinamide
Step 1 of 2: phosphoribosylformylglycinamidine synthase (EC 6.3.5.3). Genes: purL (Acear_2314, D9QUJ4), purS (Acear_2316, D9QUJ6)
  N(2)-formyl-N(1)-(5-phospho-beta-D-ribosyl)glycinamide + L-glutamine + ATP + H2O = 2-formamido-N(1)-(5-O-phospho-beta-D-ribosyl)acetamidine + L-glutamate + ADP + phosphate + H(+) [RHEA:17129]
Step 1 of 2: phosphoribosylformylglycinamidine synthase (EC 6.3.5.3); glutaminase (EC 3.5.1.2). Genes: purQ (Acear_2315, D9QUJ5)
  N(2)-formyl-N(1)-(5-phospho-beta-D-ribosyl)glycinamide + L-glutamine + ATP + H2O = 2-formamido-N(1)-(5-O-phospho-beta-D-ribosyl)acetamidine + L-glutamate + ADP + phosphate + H(+) [RHEA:17129]
  L-glutamine + H2O = L-glutamate + NH4(+) [RHEA:15889]
Step 2 of 2: phosphoribosylformylglycinamidine cyclo-ligase (EC 6.3.3.1). Genes: purM (Acear_2312, D9QUJ2)
  2-formamido-N(1)-(5-O-phospho-beta-D-ribosyl)acetamidine + ATP = 5-amino-1-(5-phospho-beta-D-ribosyl)imidazole + ADP + phosphate + H(+) [RHEA:23032]

Sub-pathway: 5-amino-1-(5-phospho-D-ribosyl)imidazole-4-carboxylate from 5-amino-1-(5-phospho-D-ribosyl)imidazole (N5-CAIR route)
Step 1 of 2: 5-(carboxyamino)imidazole ribonucleotide synthase (EC 6.3.4.18). Genes: purK (Acear_2321, D9QUK1)
  5-amino-1-(5-phospho-beta-D-ribosyl)imidazole + hydrogencarbonate + ATP = 5-carboxyamino-1-(5-phospho-D-ribosyl)imidazole + ADP + phosphate + 2 H(+) [RHEA:19317]
Step 2 of 2: 5-(carboxyamino)imidazole ribonucleotide mutase (EC 5.4.99.18). Genes: purE (Acear_2320, D9QUK0)
  5-carboxyamino-1-(5-phospho-D-ribosyl)imidazole + H(+) = 5-amino-1-(5-phospho-D-ribosyl)imidazole-4-carboxylate [RHEA:13193]

Sub-pathway: 5-amino-1-(5-phospho-D-ribosyl)imidazole-4-carboxamide from 5-amino-1-(5-phospho-D-ribosyl)imidazole-4-carboxylate
Step 1 of 2: phosphoribosylaminoimidazolesuccinocarboxamide synthase (EC 6.3.2.6). Genes: purC (Acear_2317, D9QUJ7)
  5-amino-1-(5-phospho-D-ribosyl)imidazole-4-carboxylate + L-aspartate + ATP = (2S)-2-[5-amino-1-(5-phospho-beta-D-ribosyl)imidazole-4-carboxamido]succinate + ADP + phosphate + 2 H(+) [RHEA:22628]
Step 2 of 2: adenylosuccinate lyase (EC 4.3.2.2). Genes: Acear_2324 (D9QUK4)
  N(6)-(1,2-dicarboxyethyl)-AMP = fumarate + AMP [RHEA:16853]
  (2S)-2-[5-amino-1-(5-phospho-beta-D-ribosyl)imidazole-4-carboxamido]succinate = 5-amino-1-(5-phospho-beta-D-ribosyl)imidazole-4-carboxamide + fumarate [RHEA:23920]
